A KEGG organism pathway
Organism: Mycobacterium branderi (Prokaryotes > Bacteria > Actinomycetota > Mycobacterium)
The steps and any description are KEGG's general ones. This genome's genes are matched to them by orthology.

[Reactions]
- L-Asparagine => L-Aspartate. L-Asparagine + H2O <=> L-Aspartate + Ammonia (R00485, EC 3.5.1.1). Catalysed by L-asparaginase: ansA (MBRA_41880).
- 3-Cyano-L-alanine => gamma-Glutamyl-beta-cyanoalanine. 3-Cyano-L-alanine + L-Glutamate <=> gamma-Glutamyl-beta-cyanoalanine + H2O (R03970, EC 2.3.2.2). Catalysed by gamma-glutamyltranspeptidase / glutathione hydrolase: ggtA (MBRA_21710).
- 3-Aminopropiononitrile => gamma-Glutamyl-beta-aminopropiononitrile. 3-Aminopropiononitrile + L-Glutamate <=> gamma-Glutamyl-beta-aminopropiononitrile + H2O (R03971, EC 2.3.2.2). Catalysed by gamma-glutamyltranspeptidase / glutathione hydrolase: ggtA.
- Dhurrin => (S)-4-Hydroxymandelonitrile. Dhurrin + H2O <=> (S)-4-Hydroxymandelonitrile + beta-D-Glucose (R10035, EC 3.2.1.21). Catalysed by beta-glucosidase: bglS (MBRA_13390).
- Glycine <=> L-Serine. 5,10-Methylenetetrahydrofolate + Glycine + H2O <=> Tetrahydrofolate + L-Serine (R00945, EC 2.1.2.1). Catalysed by glycine hydroxymethyltransferase: glyA (MBRA_27220).
- Prunasin => Mandelonitrile. Prunasin + H2O <=> Mandelonitrile + D-Glucose (R02558, EC 3.2.1.21). Catalysed by beta-glucosidase: bglS.
- Amygdalin => Prunasin. Prunasin + D-Glucose <=> Amygdalin + H2O (R02985, EC 3.2.1.21). Catalysed by beta-glucosidase: bglS.
- Lotaustralin => (2R)-2-Hydroxy-2-methylbutanenitrile. Lotaustralin + H2O <=> (2R)-2-Hydroxy-2-methylbutanenitrile + beta-D-Glucose (R10039, EC 3.2.1.21). Catalysed by beta-glucosidase: bglS.
- Linamarin => Acetone cyanohydrin. Linamarin + H2O <=> Acetone cyanohydrin + beta-D-Glucose (R10040, EC 3.2.1.21). Catalysed by beta-glucosidase: bglS.

The pathway described above: Cyanoamino acid metabolism - Mycobacterium branderi
KEGG pathway mbrd00460
Class: Metabolism > Metabolism of other amino acids
